L-tyrosine biosynthesis in Streptomyces paludis

Class: Amino-acid biosynthesis. Proteins placed by automatic annotation (unreviewed entries).

Sub-pathway: (4-hydroxyphenyl)pyruvate from prephenate (NAD(+) route)
Step 1 of 1: prephenate dehydrogenase (EC 1.3.1.12). Genes: DVK44_04830 (A0A345HK95)
  prephenate + NAD(+) = 3-(4-hydroxyphenyl)pyruvate + CO2 + NADH [RHEA:13869]
